Pentose phosphate pathway in Pseudoxanthomonas indica

Class: Carbohydrate degradation. Proteins placed by automatic annotation (unreviewed entries).

Sub-pathway: D-ribose 5-phosphate from D-ribulose 5-phosphate (non-oxidative stage)
Step 1 of 1: ribose-5-phosphate isomerase (EC 5.3.1.6). Genes: rpiA (SAMN06296058_1114, A0A1T5JVH0)
  aldehydo-D-ribose 5-phosphate = D-ribulose 5-phosphate [RHEA:14657]

Sub-pathway: D-glyceraldehyde 3-phosphate and beta-D-fructose 6-phosphate from D-ribose 5-phosphate and D-xylulose 5-phosphate (non-oxidative stage)
Step 2 of 3: transaldolase (EC 2.2.1.2). Genes: tal (SAMN06296058_0970, A0A1T5JP73)
  D-sedoheptulose 7-phosphate + D-glyceraldehyde 3-phosphate = D-erythrose 4-phosphate + beta-D-fructose 6-phosphate [RHEA:17053]

Sub-pathway: D-ribulose 5-phosphate from D-glucose 6-phosphate (oxidative stage)
Step 1 of 3: glucose-6-phosphate dehydrogenase (NADP(+)) (EC 1.1.1.49); glucose-6-phosphate dehydrogenase [NAD(P)(+)] (EC 1.1.1.363). Genes: zwf (SAMN06296058_1924, A0A1T5KQR8)
  D-glucose 6-phosphate + NADP(+) = 6-phospho-D-glucono-1,5-lactone + NADPH + H(+) [RHEA:15841]
Step 2 of 3: 6-phosphogluconolactonase (EC 3.1.1.31). Genes: pgl (SAMN06296058_1923, A0A1T5KQX2)
  6-phospho-D-glucono-1,5-lactone + H2O = 6-phospho-D-gluconate + H(+) [RHEA:12556]

Not placed at a step:
Other members. Genes: SAMN06296058_1161 (A0A1T5JXA3)
